UMP biosynthesis via de novo pathway in Haloplanus rubicundus

Class: Pyrimidine metabolism. Proteins placed by automatic annotation (unreviewed entries).

Sub-pathway: (S)-dihydroorotate from bicarbonate
Step 1 of 3: carbamoyl-phosphate synthase (glutamine-hydrolyzing) (EC 6.3.5.5); glutaminase (EC 3.5.1.2). Genes: carA (DU500_00135, A0A345EGW0)
  hydrogencarbonate + L-glutamine + 2 ATP + H2O = carbamoyl phosphate + L-glutamate + 2 ADP + phosphate + 2 H(+) [RHEA:18633]
  L-glutamine + H2O = L-glutamate + NH4(+) [RHEA:15889]
Step 1 of 3: carbamoyl-phosphate synthase (glutamine-hydrolyzing) (EC 6.3.5.5); carbamoyl-phosphate synthase (ammonia) (EC 6.3.4.16). Genes: carB (DU500_16465, A0A345E6S1)
  hydrogencarbonate + L-glutamine + 2 ATP + H2O = carbamoyl phosphate + L-glutamate + 2 ADP + phosphate + 2 H(+) [RHEA:18633]
  hydrogencarbonate + NH4(+) + 2 ATP = carbamoyl phosphate + 2 ADP + phosphate + 2 H(+) [RHEA:18029]
Step 2 of 3: aspartate carbamoyltransferase (EC 2.1.3.2). Genes: pyrB (DU500_12920, A0A345EEM9)
  carbamoyl phosphate + L-aspartate = N-carbamoyl-L-aspartate + phosphate + H(+) [RHEA:20013]
Step 3 of 3: dihydroorotase (EC 3.5.2.3). Genes: pyrC (DU500_04670, A0A345E0R3)
  (S)-dihydroorotate + H2O = N-carbamoyl-L-aspartate + H(+) [RHEA:24296]

Sub-pathway: orotate from (S)-dihydroorotate (quinone route)
Step 1 of 1: dihydroorotate dehydrogenase (quinone) (EC 1.3.5.2). Genes: pyrD (DU500_03745, A0A345E099)
  (S)-dihydroorotate + a quinone = orotate + a quinol [RHEA:30187]

Sub-pathway: UMP from orotate
Step 1 of 2: orotate phosphoribosyltransferase (EC 2.4.2.10). Genes: pyrE (DU500_05340, A0A345EAN4)
  orotidine 5'-phosphate + diphosphate = orotate + 5-phospho-alpha-D-ribose 1-diphosphate [RHEA:10380]
Step 2 of 2: orotidine-5'-phosphate decarboxylase (EC 4.1.1.23). Genes: pyrF (DU500_00910, A0A345DYT0)
  orotidine 5'-phosphate + H(+) = UMP + CO2 [RHEA:11596]
